EMBL GEMs Erwinia oleae DAPP PG531, a genome-scale metabolic model of Erwinia oleae DAPP PG531: subsystems with one or two reactions
The model file names no subsystems; reactions are grouped by the subsystem or pathway that their identifiers have in BiGG, VMH, KEGG or MetaCyc, so a group may be only a fragment of its pathway.

Carbohydrate Metabolism
1. Acetolactate decarboxylase, EC 4.1.1.5
   (S)-2-Acetolactate + H+ -> CO2 + R Acetoin  (cytosol)
   Genes: WP_034945411.1

Amino acids and related molecules
1. Acetylornithine deacetylase, EC 3.5.1.14, 3.5.1.16
   N2-Acetyl-L-ornithine + H2O -> Acetate + L Ornithine  (cytosol)
   Genes: WP_034945055.1
2. Ornithine transacetylase, EC 2.3.1.35
   N2-Acetyl-L-ornithine + L-Glutamate <-> N-Acetyl-L-glutamate + L Ornithine  (cytosol)

Riboflavin metabolism
1. ACP1 FMN, EC 3.1.3.2
   FMN + H2O -> Phosphate + Riboflavin  (cytosol)
   Genes: WP_034943731.1

Vitamins and Cofactor Biosynthesis
1. Acyl Carrier Protein Synthase, EC 3.6.1.-
   Coenzyme A + H2O -> 2 H+ + Pantetheine 4'-phosphate + Adenosine 3',5'-bisphosphate  (cytosol)
   Genes: WP_034915298.1

Propanoate metabolism
1. Acetyl-CoA synthase (propionate), EC 6.2.1.17
   ATP + Coenzyme A + Propionate (n-C3:0) -> AMP + Propanoyl-CoA + Diphosphate  (cytosol)
   Genes: WP_052118416.1

Thiamine metabolism
1. 4 amino 5 hydroxymethyl 2 methylpyrimidine synthetase
   5-amino-1-(5-phospho-D-ribosyl)imidazole + 2 H+ -> 4-Amino-5-hydroxymethyl-2-methylpyrimidine + Glycolaldehyde + Phosphate  (cytosol)

Redox Metabolism
1. Aldehyde dehydrogenase  formaldehyde  NAD, EC 1.2.1.46
   Formaldehyde + H2O + Nicotinamide adenine dinucleotide -> Formate + 2 H+ + Nicotinamide adenine dinucleotide - reduced  (cytosol)
   Genes: WP_034946037.1

beta-Alanine metabolism
1. B alanine pyruvate aminotransferase, EC 2.6.1.18
   Beta-Alanine + Pyruvate <-> L-Alanine + Malonate semialdehyde  (cytosol)

ARG transport
1. Arginine/ornithine antiporter
   Ornithine [cytosol] + L-Arginine [extracellular space] <-> L-Arginine [cytosol] + Ornithine [extracellular space]
   Genes: WP_034950942.1

Glycine, serine and threonine metabolism
1. Betaine-aldehyde dehydrogenase, EC 1.2.1.8
   Betaine aldehyde + H2O + Nicotinamide adenine dinucleotide -> Glycine betaine + 2 H+ + Nicotinamide adenine dinucleotide - reduced  (cytosol)
   Genes: WP_034950347.1

Alternate Carbon and Nitrogen source, Amines and Polyamines Metabolism
1. Betaine-aldehyde dehydrogenase, EC 1.2.1.8
   Betaine aldehyde + H2O + Nicotinamide adenine dinucleotide phosphate -> Glycine betaine + 2 H+ + Nicotinamide adenine dinucleotide phosphate - reduced  (cytosol)
   Genes: WP_034950347.1
2. CHOLINE-SULFATASE-RXN, EC 3.1.6.6
   H2O + Choline sulfate -> Choline + H+ + Sulfate  (cytosol)
   Genes: WP_034945645.1

Cellulose Metabolism
1. Cellobiose phosphorylase, EC 2.4.1.20
   Phosphate + Cellobiose <-> D-Glucose 1-phosphate + D-Glucose  (cytosol)
   Genes: WP_084089731.1

Other Amino Acid Metabolism
1. Choline dehydrogenase, EC 1.1.1.1
   Choline + Nicotinamide adenine dinucleotide -> Betaine aldehyde + H+ + Nicotinamide adenine dinucleotide - reduced  (cytosol)
   Genes: WP_034945375.1 or WP_034948362.1 or WP_034950349.1

Other function
1. Choline dehydrogenase  FAD dependent, EC 1.1.99.1
   Choline + Flavin adenine dinucleotide oxidized -> Betaine aldehyde + Flavin adenine dinucleotide reduced  (cytosol)
   Genes: WP_034946594.1

Transport, ABC system
1. Choline sulfate ABC transporter
   ATP [cytosol] + H2O [cytosol] + Choline sulfate [periplasm] -> ADP [cytosol] + H+ [cytosol] + Phosphate [cytosol] + Choline sulfate [cytosol]
   Genes: (WP_034914722.1 and WP_034914724.1 and WP_034944270.1) or (WP_034914722.1 and WP_034944270.1 and WP_034944272.1)

Nucleotides
1. Adenylate kinase
   CMP + CTP <-> 2 CDP  (cytosol)
   Genes: WP_034912856.1
2. Adenylate kinase
   CTP + DCMP <-> CDP + DCDP  (cytosol)
   Genes: WP_034912856.1

Nucleotide Metabolism
1. CTP synthase  NH3, EC 6.3.4.2
   ATP + Ammonium + UTP -> ADP + CTP + 2 H+ + Phosphate  (cytosol)
   Genes: WP_034945953.1
2. 5-Methylcytosine aminohydrolase, EC 3.5.4.1
   H+ + H2O + 5-Methylcytosine <-> Ammonium + Thymine  (cytosol)
   Genes: WP_072016879.1

Secondary transporters
1. 2-dehydro-3-deoxy-D-gluconate transport via proton symport, reversible
   2-Dehydro-3-deoxy-D-gluconate [extracellular space] + H+ [extracellular space] <-> 2-Dehydro-3-deoxy-D-gluconate [cytosol] + H+ [cytosol]
   Genes: WP_034945427.1
2. D sorbitol transport in via proton symport
   H+ [extracellular space] + D-Sorbitol [extracellular space] -> H+ [cytosol] + D-Sorbitol [cytosol]
   Genes: WP_034945154.1

Lysine biosynthesis
1. Dihydrodipicolinate reductase (NADH) reversible, EC 1.3.1.26
   2,3-Dihydrodipicolinate + H+ + Nicotinamide adenine dinucleotide - reduced <-> Nicotinamide adenine dinucleotide + 2,3,4,5-Tetrahydrodipicolinate  (cytosol)

Methane metabolism
1. Formate dehydrogenase, EC 1.2.1.2
   Formate + Nicotinamide adenine dinucleotide -> CO2 + Nicotinamide adenine dinucleotide - reduced  (cytosol)
   Genes: WP_034949079.1 and WP_072016915.1

Wood Ljungadhl Pathway
1. Formate Dehydrogenase(Ferredoxin dependent)
   CO2 + H+ + Ferredoxin (reduced form 4:2) -> Formate + Ferredoxin (oxidized form 4:2)  (cytosol)
   Genes: WP_034945033.1

Phosphate and sulfur
1. FmnRD dependent monooxygenase  methanesulfonate
   Methanesulfonate + O2 + Flavin mononucleotide reduced -> Formaldehyde + FMN + H+ + H2O + Sulfite  (cytosol)
   Genes: WP_034950535.1
2. Sulfite reductase  NADPH2, EC 1.8.1.2
   4 H+ + 3 Nicotinamide adenine dinucleotide phosphate - reduced + Sulfite -> 3 H2O + Hydrogen sulfide + 3 Nicotinamide adenine dinucleotide phosphate  (cytosol)
   Genes: WP_034946748.1

Energy Metabolism
1. Quinon:iron(III) oxidoreductase
   2 Fe3+ [extracellular space] + Ubiquinol [cytosol] -> 2 Fe2+ [extracellular space] + 2 H+ [extracellular space] + Ubiquinone [cytosol]
2. NAD:FAD oxidoreductase
   Flavin adenine dinucleotide reduced + 2 Nicotinamide adenine dinucleotide + Ferredoxin (reduced form 4:2) <-> Flavin adenine dinucleotide oxidized + 2 Nicotinamide adenine dinucleotide - reduced + Ferredoxin (oxidized form 4:2)  (cytosol)

Iron uptake and metabolism
1. Flavodoxin reductase (NADPH)
   2 Flavodoxin semi oxidized + Nicotinamide adenine dinucleotide phosphate - reduced -> 2 Flavodoxin reduced + H+ + Nicotinamide adenine dinucleotide phosphate  (cytosol)
   Genes: (WP_034913380.1 and WP_034943221.1) or (WP_034916766.1 and WP_034943221.1)

Membrane bioenergetics
1. FMN reductase  NADPH dependent
   FMN + H+ + Nicotinamide adenine dinucleotide phosphate - reduced -> Nicotinamide adenine dinucleotide phosphate + Flavin mononucleotide reduced  (cytosol)
   Genes: WP_034945606.1

Glycolysis
1. GADktpp, EC 1.1.99.3
   Flavin adenine dinucleotide oxidized [cytosol] + D-Gluconate [periplasm] <-> Flavin adenine dinucleotide reduced [cytosol] + 2-Dehydro-D-gluconate [periplasm]
   Genes: WP_034945901.1 and WP_034945904.1

Putative Transporters
1. D-galactarte transport via proton symport, reversible
   D-Galactarate [extracellular space] + H+ [extracellular space] <-> D-Galactarate [cytosol] + H+ [cytosol]
   Genes: WP_052118348.1
2. D-glucarate transport via proton symport, reversible
   D-Glucarate [extracellular space] + H+ [extracellular space] <-> D-Glucarate [cytosol] + H+ [cytosol]
   Genes: WP_034946742.1 or WP_052118348.1

Galactose metabolism
1. Beta-glucuronidase (tryptophanyl)
   H2O + Tryptophanyl-beta-D-glucuronide -> D-Glucuronate + H+ + L-Tryptophan  (cytosol)
2. Glucuronosyltransferase (tryptophanyl)
   L-Tryptophan + UDP-D-glucuronate <-> UDP + Tryptophanyl-beta-D-glucuronide  (cytosol)

Glyoxylate and dicarboxylate metabolism
1. Glyoxylate oxidase
   Glyoxylate + H2O + Nicotinamide adenine dinucleotide -> 2 H+ + Nicotinamide adenine dinucleotide - reduced + Oxalate  (cytosol)
   Genes: WP_034949991.1
2. Glyoxylate dehydrogenase, EC 1.2.3.5
   Glyoxylate + H2O + O2 -> H+ + Hydrogen peroxide + Oxalate  (cytosol)
   Genes: WP_034949620.1

Calvin cycle/Pentose phosphate pathway
1. Glyoxalase I; Ni-dependent, EC 4.4.1.5
   (R)-S-Lactoylglutathione <-> Reduced glutathione + Methylglyoxal  (cytosol)
   Genes: WP_034914551.1

Purine metabolism
1. Gnnuc, EC 3.2.2.8
   Guanosine + H2O -> Guanine + D-Ribose  (cytosol)
   Genes: WP_034950246.1

Glutathione metabolism
1. Glutathione peridoxase, EC 1.11.1.9
   2 Reduced glutathione + Hydrogen peroxide -> Oxidized glutathione + 2 H2O  (cytosol)
   Genes: WP_034914473.1

Polyprenyl Metabolism
1. 2C-methyl-D-erythritol 2,4 cyclodiphosphate dehydratase
   2-C-methyl-D-erythritol 2,4-cyclodiphosphate + H+ -> 1-hydroxy-2-methyl-2-(E)-butenyl 4-diphosphate + H2O  (cytosol)
   Genes: WP_034916374.1

Inositol phosphate metabolism
1. Myo Inositol 1 phosphate synthase, EC 5.5.1.4
   D-Glucose 6-phosphate -> 1D-myo-Inositol 1-phosphate  (cytosol)

1 2 Propanediol Catabolism
1. Methylmalonate-semialdehyde dehydrogenase (propanol), EC 1.2.1.87
   Coenzyme A + Nicotinamide adenine dinucleotide + Propanal <-> H+ + Nicotinamide adenine dinucleotide - reduced + Propanoyl-CoA  (cytosol)

Sugar Metabolism
1. MOTS
   Maltoheptaose -> Maltooligosyltrehalose  (cytosol)
   Genes: WP_034945111.1
2. MOTH
   H2O + Maltooligosyltrehalose -> Maltopentaose + Trehalose  (cytosol)

Oxidoreduction of electron transfer metabolites
1. NADH dehydrogenase (ubiquinone-8 & 3.5 protons), EC 1.6.5.3
   4.5 H+ [cytosol] + Nicotinamide adenine dinucleotide - reduced [cytosol] + Ubiquinone-8 [cytosol] -> Nicotinamide adenine dinucleotide [cytosol] + Ubiquinol-8 [cytosol] + 3.5 H+ [extracellular space]
   Genes: WP_034916084.1 and WP_034916087.1 and WP_034916089.1 and WP_034916091.1 and WP_034916092.1 and WP_034916094.1 and WP_034916096.1 and WP_034916099.1 and WP_034916101.1 and WP_034916106.1 and WP_034916108.1 and WP_034944373.1 and WP_034944380.1
2. Succinyl-coA reductase (NADPH), EC 1.2.1.76
   H+ + Nicotinamide adenine dinucleotide phosphate - reduced + Succinyl-CoA <-> Coenzyme A + Nicotinamide adenine dinucleotide phosphate + Succinic semialdehyde  (cytosol)
   Genes: WP_034946862.1

Other
1. Ammomnium proton dissociation
   H+ + Ammonia <-> Ammonium  (cytosol)
   Genes: none (spontaneous)

Biomass and maintenance functions
1. Nucleoside-triphosphatase (ATP), EC 3.6.4.9
   ATP + H2O -> ADP + H+ + Phosphate  (cytosol)
   Genes: WP_034917257.1 or WP_034948332.1 or WP_034949302.1
2. ATP maintenance requirement, EC 3.6.1.15, 3.6.1.3, 3.6.1.5
   ATP + H2O -> ADP + H+ + Phosphate  (cytosol)
   Genes: none (spontaneous)

Nitrite metabolism
1. NTRARz
   Nitrate + Reduced thioredoxin -> H2O + Nitrite + Oxidized thioredoxin  (cytosol)
   Genes: WP_034912718.1

ORN transport
1. Ornithine transport via ABC system, EC 3.6.3.21
   ATP [cytosol] + H2O [cytosol] + Ornithine [extracellular space] -> ADP [cytosol] + H+ [cytosol] + Ornithine [cytosol] + Phosphate [cytosol]
   Genes: WP_034916136.1 and WP_034944398.1 and WP_034944400.1 and WP_034944403.1

Amino Acid Metabolism
1. Ornithine transacetylase, EC 2.3.1.35
   N2-Acetyl-L-ornithine + L-Glutamate <-> N-Acetyl-L-glutamate + Ornithine  (cytosol)
   Genes: WP_034944945.1

Respiration
1. Polyphosphate kinase
   ATP + Diphosphate -> ADP + Inorganic triphosphate  (cytosol)
   Genes: WP_034943845.1
2. Polyphosphate kinase
   ATP + Phosphate -> ADP + Diphosphate  (cytosol)
   Genes: WP_034943845.1

Vitamin B6 metabolism
1. Pyridoxine oxidase, EC 1.4.3.5
   O2 + Pyridoxine -> Hydrogen peroxide + Pyridoxal  (cytosol)
   Genes: WP_034948345.1 or WP_084089645.1

Pyridoxine Metabolism
1. Pyridoxal oxidase, EC 1.4.3.5
   2 Hydrogen peroxide + Pyridoxamine -> 2 H2O + Ammonium + 0.5 O2 + Pyridoxal  (cytosol)
   Genes: WP_084089645.1

Alternate Carbon source
1. Raffinose hydrolase, EC 3.2.1.26
   H2O + Raffinose -> D-Fructose + Melibiose  (periplasm)

Fructose and mannose metabolism
1. L-rhamnose transport via proton symport
   H+ [extracellular space] + L-Rhamnose [extracellular space] -> H+ [cytosol] + L-Rhamnose [cytosol]
   Genes: WP_034945361.1
2. D sorbitol dehydrogenase  D fructose producing, EC 1.1.1.15
   Nicotinamide adenine dinucleotide + D-Sorbitol -> D-Fructose + H+ + Nicotinamide adenine dinucleotide - reduced  (cytosol)

Alanine, aspartate and glutamate metabolism
1. Serine-pyruvate aminotransferase, EC 2.6.1.51
   Pyruvate + L-Serine <-> L-Alanine + Hydroxypyruvate  (cytosol)

Cofactor and Prosthetic Group Metabolism
1. Hydrogen peroxide reductase (thioredoxin), EC 1.11.1.16
   Hydrogen peroxide + Reduced thioredoxin -> 2 H2O + Oxidized thioredoxin  (cytosol)
   Genes: WP_034914473.1 or (WP_034916324.1 and WP_034916492.1) or (WP_034916324.1 and WP_034918593.1)

Tryptophan metabolism
1. Tryptophan transaminase, EC 2.6.1.27
   2-Oxoglutarate + L-Tryptophan <-> L-Glutamate + Indolepyruvate  (cytosol)
   Genes: WP_034943373.1 or WP_034944417.1 or WP_034945626.1 or WP_034946107.1 or WP_052118501.1

Aromatic Compounds Degradation, Toluene Pathway
1. Toluene monooxygenase  pWW0, EC 1.14.13, 1.14.13.
   H+ + Nicotinamide adenine dinucleotide - reduced + O2 + Toluene -> H2O + Nicotinamide adenine dinucleotide + Benzyl alcohol  (cytosol)